Multi-process regulation > calcium-dependent signalling > calcium sensor and kinase (CPK)
Setaria italica, MapMan bin assignment (PLAZA 5.0)

Identifier: 27.7.4
Parent bin: Multi-process regulation > calcium-dependent signalling

Genes assigned to this bin (30):
Seita.1G102100, Seita.1G275600, Seita.1G379000, Seita.2G039100, Seita.2G111700, Seita.2G271700, Seita.2G331100, Seita.2G357800, Seita.3G093600, Seita.3G128600, Seita.3G195400, Seita.3G211700, Seita.3G362700, Seita.5G231500, Seita.5G353900, Seita.5G369300, Seita.6G230300, Seita.7G197700, Seita.7G213200, Seita.7G286900, Seita.7G312800, Seita.8G021300, Seita.8G051100, Seita.8G051500, Seita.9G043400,
Seita.9G062400, Seita.9G062700, Seita.9G135600, Seita.9G341400, Seita.9G555600
